AGORA2 Coprococcus eutactus ERR1203946: Terpenoid backbone biosynthesis
Organism: Coprococcus eutactus ERR1203946
14 reactions and 9 genes.

1. 1-deoxy-D-xylulose 5-phosphate synthase (DXPS), EC 4.1.3.37
   Glyceraldehyde 3-phosphate + H+ + Pyruvate => CO2 + 1-deoxy-D-xylulose 5-phosphate  (cytosol)
   Genes: ERR1203946.contigs.RAST.CDS.1782 or ERR1203946.contigs.RAST.CDS.1264

2. 1-deoxy-D-xylulose reductoisomerase, reversible (DXPRIr), EC 1.1.1.267
   1-deoxy-D-xylulose 5-phosphate + H+ + NADPH <=> 2-C-methyl-D-erythritol 4-phosphate + NADP+  (cytosol)
   Genes: ERR1203946.contigs.RAST.CDS.1927

3. 2-C-methyl-D-erythritol 4-phosphate cytidylyltransferase (MEPCT), EC 2.7.7.60
   2-C-methyl-D-erythritol 4-phosphate + CTP + H+ => 4-(cytidine 5-diphospho)-2-C-methyl-D-erythritol + Diphosphate  (cytosol)
   Genes: ERR1203946.contigs.RAST.CDS.813

4. 4-(cytidine 5-diphospho)-2-C-methyl-D-erythritol kinase (CDPMEK), EC 2.7.1.148
   4-(cytidine 5-diphospho)-2-C-methyl-D-erythritol + ATP => 2-phospho-4-(cytidine 5-diphospho)-2-C-methyl-D-erythritol + ADP + H+  (cytosol)
   Genes: ERR1203946.contigs.RAST.CDS.2168

5. 2-C-methyl-D-erythritol 2,4-cyclodiphosphate synthase (MECDPS), EC 4.6.1.12
   2-phospho-4-(cytidine 5-diphospho)-2-C-methyl-D-erythritol => 2-C-methyl-D-erythritol 2,4-cyclodiphosphate + CMP  (cytosol)
   Genes: ERR1203946.contigs.RAST.CDS.2768

6. 2C-methyl-D-erythritol 2,4 cyclodiphosphate dehydratase (MECDPDH2), EC 1.17.7.1
   2-C-methyl-D-erythritol 2,4-cyclodiphosphate + NADH => 1-hydroxy-2-methyl-2-(E)-butenyl 4-diphosphate + H2O + NAD+  (cytosol)
   Genes: ERR1203946.contigs.RAST.CDS.1925

7. 1-hydroxy-2-methyl-2-(E)-butenyl 4-diphosphate reductase (dmpp) (DMPPS), EC 1.17.1.2
   1-hydroxy-2-methyl-2-(E)-butenyl 4-diphosphate + H+ + NADH => Dimethylallyl diphosphate + H2O + NAD+  (cytosol)
   Genes: ERR1203946.contigs.RAST.CDS.2576

8. 4-hydroxy-3-methylbut-2-enyl diphosphate reductase (NADP), reversible (DMPPS2r), EC 1.17.1.2
   1-hydroxy-2-methyl-2-(E)-butenyl 4-diphosphate + H+ + NADPH <=> Dimethylallyl diphosphate + H2O + NADP+  (cytosol)
   Genes: ERR1203946.contigs.RAST.CDS.2576

9. 1-hydroxy-2-methyl-2-(E)-butenyl 4-diphosphate reductase (ipdp) (IPDPS), EC 1.17.1.2
   1-hydroxy-2-methyl-2-(E)-butenyl 4-diphosphate + H+ + NADH => H2O + Isopentenyl diphosphate + NAD+  (cytosol)
   Genes: ERR1203946.contigs.RAST.CDS.2576

10. geranylgeranyltranstransferase (GGTT), EC 2.5.1.81
   2-trans,6-trans,10-trans-geranylgeranyl diphosphate(3-) + Isopentenyl diphosphate => all-trans-Pentaprenyl diphosphate + Diphosphate  (cytosol)
   Genes: ERR1203946.contigs.RAST.CDS.2029

11. trans-pentaprenyltranstransferase (PPTT), EC 2.5.1.90
   Isopentenyl diphosphate + all-trans-Pentaprenyl diphosphate => all-trans-Hexaprenyl diphosphate + Diphosphate  (cytosol)
   Genes: ERR1203946.contigs.RAST.CDS.2029

12. trans-hexaprenyltranstransferase (HEXTT), EC 2.5.1.30
   all-trans-Hexaprenyl diphosphate + Isopentenyl diphosphate => all-trans-Heptaprenyl diphosphate + Diphosphate  (cytosol)
   Genes: ERR1203946.contigs.RAST.CDS.2029 and unknown gene

13. all-trans-Heptaprenyltransferase (HETT), EC 2.5.1.90
   all-trans-Heptaprenyl diphosphate + Isopentenyl diphosphate => all-trans-Octaprenyl diphosphate + Diphosphate  (cytosol)

14. isopentenyl-diphosphateNAD(P)+ oxidoreductase (IPDPS2), EC 1.17.1.2
   1-hydroxy-2-methyl-2-(E)-butenyl 4-diphosphate + H+ + NADPH => H2O + Isopentenyl diphosphate + NADP+  (cytosol)
   Genes: ERR1203946.contigs.RAST.CDS.2576

Genes: ERR1203946.contigs.RAST.CDS.2168, ERR1203946.contigs.RAST.CDS.2576, ERR1203946.contigs.RAST.CDS.1927, ERR1203946.contigs.RAST.CDS.1782, ERR1203946.contigs.RAST.CDS.1264, ERR1203946.contigs.RAST.CDS.2029, ERR1203946.contigs.RAST.CDS.1925, ERR1203946.contigs.RAST.CDS.2768, ERR1203946.contigs.RAST.CDS.813